# Ubiquinone and other terpenoid-quinone biosynthesis - Bartonella quintana RM-11
KEGG pathway bqr00130
Organism: Bartonella quintana RM-11 (Prokaryotes > Bacteria > Alphaproteobacteria > Bartonella)
Genes are placed on KEGG's reference pathway by orthology. The organism may not use every step.
Class: Metabolism > Metabolism of cofactors and vitamins

[Ubiquinone biosynthesis, prokaryotes, chorismate (+ polyprenyl-PP) => ubiquinol (module M00117, partly present)]
Step 1: Chorismate <=> 4-Hydroxybenzoate. 4-Hydroxybenzoate + Pyruvate <=> Chorismate (R01302, EC 4.1.3.40). Catalysed by chorismate lyase: RM11_0869.
Step 2: 4-Hydroxybenzoate + all-trans-Polyprenyl diphosphate => 4-Hydroxy-3-polyprenylbenzoate. all-trans-Polyprenyl diphosphate + 4-Hydroxybenzoate <=> 4-Hydroxy-3-polyprenylbenzoate + Diphosphate (R05000, EC 2.5.1.39). Catalysed by 4-hydroxybenzoate polyprenyltransferase: RM11_0333.
Step 3: 4-Hydroxy-3-polyprenylbenzoate => 2-Polyprenylphenol. Reaction R04985. No gene is listed for this step.
Step 4: 2-Polyprenylphenol => 2-Polyprenyl-6-hydroxyphenol. Reaction R08768. No gene is listed for this step.
Step 5: 2-Polyprenyl-6-hydroxyphenol => 2-Polyprenyl-6-methoxyphenol. 2-Polyprenyl-6-hydroxyphenol + S-Adenosyl-L-methionine <=> 2-Polyprenyl-6-methoxyphenol + S-Adenosyl-L-homocysteine (R08769, EC 2.1.1.222). Catalysed by 2-polyprenyl-6-hydroxyphenyl methylase / 3-demethylubiquinone-9 3-methyltransferase: RM11_0285.
Step 6: 2-Polyprenyl-6-methoxyphenol => 2-Methoxy-6-all-trans-polyprenyl-1,4-benzoquinol. 2-Polyprenyl-6-methoxyphenol + Oxygen <=> 2-Methoxy-6-all-trans-polyprenyl-1,4-benzoquinol + H2O (R12658, EC 1.14.13.-). Catalysed by 2-octaprenyl-6-methoxyphenol hydroxylase: RM11_1144, RM11_0577.
Step 7: 2-Methoxy-6-all-trans-polyprenyl-1,4-benzoquinol => 5-Methoxy-2-methyl-3-(all-trans-polyprenyl)benzene-1,4-diol. S-Adenosyl-L-methionine + 2-Methoxy-6-all-trans-polyprenyl-1,4-benzoquinol <=> S-Adenosyl-L-homocysteine + 5-Methoxy-2-methyl-3-(all-trans-polyprenyl)benzene-1,4-diol (R09737, EC 2.1.1.201). Catalysed by demethylmenaquinone methyltransferase / 2-methoxy-6-polyprenyl-1,4-benzoquinol methylase: RM11_0034.
Step 8: 5-Methoxy-2-methyl-3-(all-trans-polyprenyl)benzene-1,4-diol => 3-Demethylubiquinol. Reaction R12067. No gene is listed for this step.
Step 9: 3-Demethylubiquinol => Ubiquinol. S-Adenosyl-L-methionine + 3-Demethylubiquinol <=> S-Adenosyl-L-homocysteine + Ubiquinol (R12657, EC 2.1.1.64). Catalysed by 2-polyprenyl-6-hydroxyphenyl methylase / 3-demethylubiquinone-9 3-methyltransferase: RM11_0285.

[Further reactions]
- Demethylmenaquinol => Menaquinol. Demethylmenaquinol + S-Adenosyl-L-methionine <=> Menaquinol + S-Adenosyl-L-homocysteine (R09736, EC 2.1.1.163). Catalysed by demethylmenaquinone methyltransferase / 2-methoxy-6-polyprenyl-1,4-benzoquinol methylase: RM11_0034.
- 2-Polyprenyl-6-methoxyphenol + Oxygen <=> 2-Polyprenyl-6-methoxy-1,4-benzoquinone + H2O (R08773, EC 1.14.13.-). Catalysed by 2-octaprenyl-6-methoxyphenol hydroxylase: RM11_1144, RM11_0577.
- 2-Polyprenyl-6-methoxy-1,4-benzoquinone + S-Adenosyl-L-methionine <=> 2-Polyprenyl-3-methyl-6-methoxy-1,4-benzoquinone + S-Adenosyl-L-homocysteine (R08774). Catalysed by demethylmenaquinone methyltransferase / 2-methoxy-6-polyprenyl-1,4-benzoquinol methylase: RM11_0034.
